# Amino acid metabolism > biosynthesis > pyruvate family > pyruvate-derived amino acids > acetolactate synthase complex

Organism: Zostera marina
Source: MapMan bin assignment (PLAZA 5.0)

Amino acid metabolism > biosynthesis > pyruvate family > pyruvate-derived amino acids > acetolactate synthase complex > catalytic subunit (1):
- Zosma05g09790

Amino acid metabolism > biosynthesis > pyruvate family > pyruvate-derived amino acids > acetolactate synthase complex > regulatory subunit (1):
- Zosma05g01530

Identifier: 4.1.3.2.1
Parent bin: Amino acid metabolism > biosynthesis > pyruvate family > pyruvate-derived amino acids
Child terms with annotated genes: Amino acid metabolism > biosynthesis > pyruvate family > pyruvate-derived amino acids > acetolactate synthase complex > catalytic subunit (1); Amino acid metabolism > biosynthesis > pyruvate family > pyruvate-derived amino acids > acetolactate synthase complex > regulatory subunit (1)
